# Collecting duct acid secretion - Apodemus sylvaticus (European woodmouse)
KEGG pathway asyl04966
Organism: Apodemus sylvaticus (European woodmouse) (Eukaryotes > Animals > Mammals > Rodents)
Projected from a reference pathway through KEGG orthologs, so not all of it need apply to this organism.
Class: Organismal Systems > Excretory system

One of the important roles of the collecting duct segment of the kidney nephron is acid secretion. As daily food intake loads acid into the body, urinary acid excretion is essential, and urine pH can drop as low as 4.5. The alpha-intercalated cell of collecting duct is the main responsible for hydrogen secretion into the urine. The carbon dioxide, which is generated in the cells and enters from the blood, is changed to carbonic acid. This carbonic acid is divided into hydrogen ion and bicarbonate ion. Intracellular CA II catalyses the formation of these ions. The hydrogen ion is secreted into the lumen by the luminal H(+)-ATPase. The bicarbonate ion is transported to the blood side by the anion exchanger type 1. Hydrogen ion in the lumen is trapped by urinary buffers. These include ammonium and phosphate.

Genes:
* Atp4a (127682822): H+/K+-exchanging ATPase subunit alpha [K01542; EC 7.2.2.19]
* Atp4b (127668582): H+/K+-exchanging ATPase subunit beta [K01543; EC 7.2.2.19]
* Atp6v1a (127666342): V-type H+-transporting ATPase subunit A [K02145; EC 7.1.2.2]
* Atp6v0d1 (127671528): V-type H+-transporting ATPase subunit d [K02146]
* Atp6v0d2 (127679836): V-type H+-transporting ATPase subunit d [K02146]
* Atp6v1b2 (127668932): (RefSeq) V-type proton ATPase subunit B, brain isoform [K02147]
* Atp6v1b1 (127678846): (RefSeq) V-type proton ATPase subunit B, kidney isoform [K02147]
* Atp6v1c1 (127667513): V-type H+-transporting ATPase subunit C [K02148]
* Atp6v1c2 (127687449): V-type H+-transporting ATPase subunit C [K02148]
* Atp6v1d (127687203): V-type H+-transporting ATPase subunit D [K02149]
* Atp6v1e1 (127679135): V-type H+-transporting ATPase subunit E [K02150]
* Atp6v1e2 (127686767): V-type H+-transporting ATPase subunit E [K02150]
* Atp6v1f (127678417): V-type H+-transporting ATPase subunit F [K02151]
* Atp6v1g2 (127669927): V-type H+-transporting ATPase subunit G [K02152]
* Atp6v1g1 (127680869): V-type H+-transporting ATPase subunit G [K02152]
* Atp6v1g3 (127697509): V-type H+-transporting ATPase subunit G [K02152]
* Atp6v0e2 (127677433): V-type H+-transporting ATPase subunit e [K02153]
* Atp6v0e1 (127694152): V-type H+-transporting ATPase subunit e [K02153]
* Atp6v0a2 (127672415): (RefSeq) V-type proton ATPase 116 kDa subunit a 2 [K02154]
* Atp6v0a4 (127677387): (RefSeq) V-type proton ATPase 116 kDa subunit a 4 isoform X1 [K02154]
* Tcirg1 (127693261): (RefSeq) V-type proton ATPase 116 kDa subunit a 3 [K02154]
* Atp6v0a1 (127695497): (RefSeq) V-type proton ATPase 116 kDa subunit a 1 isoform X1 [K02154]
* 127675296: V-type H+-transporting ATPase 16kDa proteolipid subunit [K02155]
* Atp6v0c (127694679): V-type H+-transporting ATPase 16kDa proteolipid subunit [K02155]
* 127680384: chloride channel Kb [K05018]
* Slc4a1 (127695249): (RefSeq) band 3 anion transport protein [K06573]
* Slc12a7 (127666860): solute carrier family 12 (potassium/chloride transporter), member 7 [K13627]
* Ca2 (127683514): (RefSeq) carbonic anhydrase 2 isoform X1 [K18245; EC 4.2.1.1]
